Taurine and hypotaurine metabolism in Strongylocentrotus purpuratus
Subsystem of Path2Models BMID000000141635, a genome-scale metabolic model of Strongylocentrotus purpuratus. It holds 7 reactions and 12 genes.
The model assigns no subsystems; reactions are grouped by the KEGG pathway of their KEGG reaction, so a group may be only a fragment of its pathway. Arrows are two-way because the pipeline did not curate directions.

- H2O + NAD(+) + L-glutamate <=> H(+) + NADH(2-) + NH4(+) + 2-oxoglutarate in the intracellular. L-glutamate:NAD+ oxidoreductase (deaminating) (EC 1.4.1.2, 1.4.1.3, 1.4.1.4), encoded by LOC584300 or LOC754163. KEGG R00243.
- H2O + L-alanine zwitterion + NAD(+) <=> H(+) + NADH(2-) + NH4(+) + pyruvate in the intracellular. L-Alanine:NAD+ oxidoreductase (deaminating) (EC 1.4.1.1), encoded by agxt or LOC580780 or agxt2. KEGG R00396.
- H(+) + 3-sulfino-L-alanine <=> dioxygen + L-cysteine zwitterion in the intracellular. L-Cysteine:oxygen oxidoreductase (EC 1.13.11.20), encoded by cdo1. KEGG R00893.
- H(+) + hypotaurine zwitterion <=> cysteaminium + dioxygen in the intracellular. Cysteamine:oxygen oxidoreductase (EC 1.13.11.19), encoded by ado. KEGG R02467.
- H(+) + L-cysteate(1-) <=> CO(2) + taurine in the intracellular. 3-Sulfo-L-alanine carboxy-lyase (taurine-forming) (EC 4.1.1.-, 4.1.1.15, 4.1.1.29), encoded by LOC575490 or LOC579659. KEGG R01682.
- H(+) + 3-sulfino-L-alanine <=> CO(2) + hypotaurine zwitterion in the intracellular. 3-Sulfino-L-alanine carboxy-lyase (EC 4.1.1.15, 4.1.1.29), encoded by LOC575490 or LOC579659. KEGG R02466.
- taurine + (5-L-Glutamyl)-peptide <=> a peptide + 5-Glutamyl-taurine in the intracellular. (5-L-glutamyl)-peptide:taurine 5-glutamyltransferase (EC 2.3.2.2), encoded by LOC580355 or LOC583278 or ggt7. KEGG R01687.